L-arginine degradation via ADI pathway in Mycolicibacterium fallax

Class: Amino-acid degradation. Proteins placed by automatic annotation (unreviewed entries).

Sub-pathway: carbamoyl phosphate from L-arginine
Step 1 of 2: arginine deiminase (EC 3.5.3.6). Genes: arcA (AWC04_19320, A0A1X1QZD1), arcA (AWC04_10600, A0A1X1RDQ4)
  L-arginine + H2O = L-citrulline + NH4(+) [RHEA:19597]
